One subsystem of Oribacterium_sp._NK2B42_[OrispNK2B42_FD]-draft (thh32/MiMiC2), a genome-scale metabolic model of Oribacterium sp. NK2B42: 3 reactions and 2 genes.

- 6-Phospho-D-gluconate → H2O + 2-Keto-3-deoxy-6-phosphogluconate in the cytosol. 6-Phospho-D-gluconate hydro-lyase(2-dehydro-3-deoxy-6-phospho-D-gluconate-forming) (EC 4.2.1.12), encoded by scaffold00001_212595_214238.
- (2R)-2-hydroxy-4-oxopentanedioate ⇌ Glyoxalate + Pyruvate in the cytosol. D-4-Hydroxy-2-oxoglutarate glyoxylate-lyase (EC 4.1.1.112, 4.1.1.3, 7.2.4.2), encoded by scaffold00013_15593_14181.
- 6-Phospho-D-gluconate → H2O + 2-Dehydro-3-deoxy-D-galactonate 6-phosphate in the cytosol. 6-Phospho-D-gluconate hydro-lyase(2-dehydro-3-deoxy-6-phospho-D-gluconate-forming) (EC 4.2.1.12), encoded by scaffold00001_212595_214238.

Subsystem: Entner-Doudoroff shunt